L-tyrosine biosynthesis in Scleroderma citrinum Foug A

Class: Amino-acid biosynthesis. Proteins placed by automatic annotation (unreviewed entries).

Sub-pathway: (4-hydroxyphenyl)pyruvate from prephenate (NADP(+) route)
Step 1 of 1: prephenate dehydrogenase (NADP(+)) (EC 1.3.1.13). Genes: SCLCIDRAFT_1215114 (A0A0C3E1X5)
  prephenate + NADP(+) = 3-(4-hydroxyphenyl)pyruvate + CO2 + NADPH [RHEA:21640]
